A KEGG organism pathway
Organism: Alteromonas algae (Prokaryotes > Bacteria > other Gammaproteobacteria > Alteromonas)
The steps and any description are KEGG's general ones. This genome's genes are matched to them by orthology.
Only part of this genome's gene assignments is listed here.

## Reactions
* Phenylpyruvate <=> L-Phenylalanine. L-Phenylalanine + 2-Oxoglutarate <=> Phenylpyruvate + L-Glutamate (R00694, EC 2.6.1.9). Catalysed by histidinol-phosphate aminotransferase: ACOJRU_14315.
* L-Phenylalanine => 2-Phenylacetamide. L-Phenylalanine + Oxygen <=> 2-Phenylacetamide + CO2 (R00698, EC 1.11.1.21). Catalysed by catalase-peroxidase: katG (ACOJRU_14280).
* L-Phenylalanine => L-Tyrosine. Tetrahydrobiopterin + L-Phenylalanine + Oxygen <=> Dihydrobiopterin + L-Tyrosine + H2O (R01795, EC 1.14.16.1). Catalysed by phenylalanine-4-hydroxylase: phhA (ACOJRU_05015).

This pathway is Phenylalanine metabolism - Alteromonas algae.
KEGG pathway aale00360
Class: Metabolism > Amino acid metabolism
